CDP-diacylglycerol biosynthesis in Meiothermus granaticius NBRC 107808

Class: Phospholipid metabolism. Proteins placed by automatic annotation (unreviewed entries).

Sub-pathway: CDP-diacylglycerol from sn-glycerol 3-phosphate
Step 3 of 3: phosphatidate cytidylyltransferase (EC 2.7.7.41). Genes: cdsA (Mgrana_01030, A0A399FDX9)
  a 1,2-diacyl-sn-glycero-3-phosphate + CTP + H(+) = a CDP-1,2-diacyl-sn-glycerol + diphosphate [RHEA:16229]
